Pyruvate metabolism - Moritella viscosa
KEGG pathway mvs00620
Organism: Moritella viscosa (Prokaryotes > Bacteria > other Gammaproteobacteria > Moritella)
Derived from the reference map by orthology, which does not show that the pathway is active here.
Class: Metabolism > Carbohydrate metabolism

Pyruvate oxidation, pyruvate => acetyl-CoA (module M00307, complete in this genome):
Step 1: Pyruvate + Thiamin diphosphate => 2-(alpha-Hydroxyethyl)thiamine diphosphate. Pyruvate + Thiamin diphosphate <=> 2-(alpha-Hydroxyethyl)thiamine diphosphate + CO2 (R00014, EC 1.2.4.1). Catalysed by pyruvate dehydrogenase E1 component: aceE (MVIS_4164).
Step 2: 2-(alpha-Hydroxyethyl)thiamine diphosphate + Enzyme N6-(lipoyl)lysine <=> [Dihydrolipoyllysine-residue acetyltransferase] S-acetyldihydrolipoyllysine + Thiamin diphosphate (R03270, EC 1.2.4.1). Catalysed by pyruvate dehydrogenase E1 component: aceE.
Step 3: [Dihydrolipoyllysine-residue acetyltransferase] S-acetyldihydrolipoyllysine <=> Acetyl-CoA + Enzyme N6-(dihydrolipoyl)lysine. Acetyl-CoA + Enzyme N6-(dihydrolipoyl)lysine <=> CoA + [Dihydrolipoyllysine-residue acetyltransferase] S-acetyldihydrolipoyllysine (R02569, EC 2.3.1.12). Catalysed by pyruvate dehydrogenase E2 component (dihydrolipoyllysine-residue acetyltransferase): aceF (MVIS_4163).
  Alternative to steps 1-3: Pyruvate => Acetyl-CoA. Pyruvate + CoA + NAD+ <=> Acetyl-CoA + CO2 + NADH + H+ (R00209, EC 1.2.1.104). Catalysed by pyruvate dehydrogenase E1 component: aceE; dihydrolipoyl dehydrogenase: MVIS_1211, lpdA (MVIS_4162); pyruvate dehydrogenase E2 component (dihydrolipoyllysine-residue acetyltransferase): aceF.
Step 4: Enzyme N6-(dihydrolipoyl)lysine <=> Enzyme N6-(lipoyl)lysine. Enzyme N6-(dihydrolipoyl)lysine + NAD+ <=> Enzyme N6-(lipoyl)lysine + NADH + H+ (R07618, EC 1.8.1.4). Catalysed by dihydrolipoyl dehydrogenase: MVIS_1211, lpdA.

Phosphate acetyltransferase-acetate kinase pathway, acetyl-CoA => acetate (module M00579, complete in this genome):
Step 1: Acetyl-CoA <=> Acetyl phosphate. Acetyl-CoA + Orthophosphate <=> CoA + Acetyl phosphate (R00230, EC 2.3.1.8). Catalysed by phosphate acetyltransferase: pta (MVIS_1279).
Step 2: Acetyl phosphate <=> Acetate. ATP + Acetate <=> ADP + Acetyl phosphate (R00315, EC 2.7.2.1). Catalysed by acetate kinase: ackA (MVIS_1280), ackA2 (MVIS_2922).

CAM (Crassulacean acid metabolism), dark (module M00168, complete in this genome):
Step 1: Phosphoenolpyruvate + CO2 => Oxaloacetate. Orthophosphate + Oxaloacetate <=> H2O + Phosphoenolpyruvate + CO2 (R00345, EC 4.1.1.31). Catalysed by phosphoenolpyruvate carboxylase: ppc (MVIS_4310).
Step 2: Oxaloacetate <=> (S)-Malate. (S)-Malate + NAD+ <=> Oxaloacetate + NADH + H+ (R00342, EC 1.1.1.37). Catalysed by malate dehydrogenase: mdh (MVIS_4062).

Further reactions:
  (S)-Malate <=> Pyruvate + CO2. (S)-Malate + NADP+ <=> Pyruvate + CO2 + NADPH + H+ (R00216, EC 1.1.1.40). Catalysed by malate dehydrogenase (oxaloacetate-decarboxylating)(NADP+): maeB (MVIS_4315).
  Pyruvate <=> Phosphoenolpyruvate. ATP + Pyruvate + H2O <=> AMP + Phosphoenolpyruvate + Orthophosphate (R00199, EC 2.7.9.2). Catalysed by pyruvate, water dikinase: ppsA (MVIS_3388).
  Phosphoenolpyruvate => Pyruvate. ATP + Pyruvate <=> ADP + Phosphoenolpyruvate (R00200, EC 2.7.1.40). Catalysed by pyruvate kinase: pykF (MVIS_2078), pykA (MVIS_3469).
  Acetyl phosphate => Acetate. Acetyl phosphate + H2O <=> Acetate + Orthophosphate (R00317, EC 3.6.1.7). Catalysed by acylphosphatase: MVIS_1568.
  Acetyl-CoA + Formate <=> Pyruvate. Acetyl-CoA + Formate <=> CoA + Pyruvate (R00212, EC 2.3.1.54). Catalysed by formate C-acetyltransferase: pflB (MVIS_1284).
  Acetate <=> Acetyl adenylate. ATP + Acetate <=> Diphosphate + Acetyl adenylate (R00316, EC 6.2.1.1). Catalysed by acetyl-CoA synthetase: acs (MVIS_0361).
  Acetyl adenylate <=> Acetyl-CoA. Acetyl adenylate + CoA <=> AMP + Acetyl-CoA (R00236, EC 6.2.1.1). Catalysed by acetyl-CoA synthetase: acs.
  Acetyl-CoA => Acetoacetyl-CoA. 2 Acetyl-CoA <=> CoA + Acetoacetyl-CoA (R00238, EC 2.3.1.9). Catalysed by acetyl-CoA C-acetyltransferase: MVIS_2073, MVIS_2362, MVIS_4356.
  Acetyl-CoA => (S)-Malate. (S)-Malate + CoA <=> Acetyl-CoA + H2O + Glyoxylate (R00472, EC 2.3.3.9). Catalysed by malate synthase: aceB (MVIS_3654).
  (S)-Malate <=> Pyruvate. (S)-Malate + NAD+ <=> Pyruvate + CO2 + NADH + H+ (R00214, EC 1.1.1.38). Catalysed by malate dehydrogenase (oxaloacetate-decarboxylating): sfcA (MVIS_0818).
  Acetyl-CoA => Malonyl-CoA. ATP + Acetyl-CoA + HCO3- <=> ADP + Orthophosphate + Malonyl-CoA (R00742, EC 6.4.1.2). Catalysed by acetyl-CoA carboxylase, biotin carboxylase subunit: accC (MVIS_0358); acetyl-CoA carboxylase carboxyl transferase subunit alpha: accA (MVIS_3835); acetyl-CoA carboxylase carboxyl transferase subunit beta: accD (MVIS_3046); acetyl-CoA carboxylase biotin carboxyl carrier protein: accB (MVIS_0359).
  Acetyl-CoA => alpha-Isopropylmalate. alpha-Isopropylmalate + CoA <=> Acetyl-CoA + 3-Methyl-2-oxobutanoic acid + H2O (R01213, EC 2.3.3.13). Catalysed by 2-isopropylmalate synthase: leuA (MVIS_0021), leuA (MVIS_0558).
  Pyruvate <=> (R)-Lactate. (R)-Lactate + Quinone <=> Pyruvate + Hydroquinone (R11591, EC 1.1.5.12). Catalysed by D-lactate dehydrogenase (quinone): MVIS_0625.
  (R)-Lactate => Pyruvate. (R)-Lactate + Acceptor <=> Pyruvate + Reduced acceptor (R00297, EC 1.1.99.6). Catalysed by D-lactate dehydrogenase: MVIS_1093.
  (R)-Lactate <=> Pyruvate. (R)-Lactate + NAD+ <=> Pyruvate + NADH + H+ (R00704, EC 1.1.1.28). Catalysed by D-lactate dehydrogenase (quinone): MVIS_0625; D-lactate dehydrogenase: MVIS_2393.
  Oxaloacetate <=> Phosphoenolpyruvate. ATP + Oxaloacetate <=> ADP + Phosphoenolpyruvate + CO2 (R00341, EC 4.1.1.49). Catalysed by phosphoenolpyruvate carboxykinase (ATP): pckA (MVIS_0260).
  Phosphoenolpyruvate => Pyruvate. Nucleoside triphosphate + Pyruvate <=> NDP + Phosphoenolpyruvate (R02320, EC 2.7.1.40). Catalysed by pyruvate kinase: pykF, pykA.
  (S)-Malate <=> Fumarate. (S)-Malate <=> Fumarate + H2O (R01082, EC 4.2.1.2). Catalysed by fumarate hydratase, class I: MVIS_3472.
  Fumarate => Succinate. Quinone + Succinate <=> Hydroquinone + Fumarate (R02164, EC 1.3.5.1). Catalysed by succinate dehydrogenase flavoprotein subunit: MVIS_1341; succinate dehydrogenase iron-sulfur subunit: frdB (MVIS_1342); succinate dehydrogenase subunit C: frdC (MVIS_1343); succinate dehydrogenase subunit D: frdD (MVIS_1344).
  Acetaldehyde <=> Acetyl-CoA. Acetaldehyde + CoA + NAD+ <=> Acetyl-CoA + NADH + H+ (R00228, EC 1.2.1.10). Catalysed by acetaldehyde dehydrogenase / alcohol dehydrogenase: adhE (MVIS_3119).
  Acetaldehyde <=> Acetate. Acetaldehyde + NADP+ + H2O <=> Acetate + NADPH + H+ (R00711, EC 1.2.1.-). Catalysed by aldehyde dehydrogenase: MVIS_2732.
  Ethanol <=> Acetaldehyde. Ethanol + NAD+ <=> Acetaldehyde + NADH + H+ (R00754, EC 1.1.1.1). Catalysed by S-(hydroxymethyl)glutathione dehydrogenase / alcohol dehydrogenase: adhC (MVIS_0167); acetaldehyde dehydrogenase / alcohol dehydrogenase: adhE; alcohol dehydrogenase: adhB (MVIS_0714), adhB (MVIS_3188).
  (R)-S-Lactoylglutathione => (R)-Lactate. (R)-S-Lactoylglutathione + H2O <=> Glutathione + (R)-Lactate (R01736, EC 3.1.2.6). Catalysed by hydroxyacylglutathione hydrolase: gloB (MVIS_0661), MVIS_3916.
  (R)-S-Lactoylglutathione <=> Methylglyoxal. (R)-S-Lactoylglutathione <=> Glutathione + Methylglyoxal (R02530, EC 4.4.1.5). Catalysed by lactoylglutathione lyase: MVIS_0903, MVIS_1155, MVIS_2851.

Modules complete in this genome:
  Phosphate acetyltransferase-acetate kinase pathway, acetyl-CoA => acetate (M00579)
  CAM (Crassulacean acid metabolism), dark (M00168)
  Pyruvate oxidation, pyruvate => acetyl-CoA (M00307)
